Organism: Streptomyces jeddahensis. Proteins placed by automatic annotation (unreviewed entries).

Sub-pathway: L-homocysteine from S-adenosyl-L-homocysteine
Step 1 of 1: adenosylhomocysteinase (EC 3.13.2.1). Genes: ahcY (STSP_10590, A0A177HZF8)
  S-adenosyl-L-homocysteine + H2O = L-homocysteine + adenosine [RHEA:21708]

Pathway: L-homocysteine biosynthesis (amino-acid biosynthesis) in Streptomyces jeddahensis.
